Lelliottia_amnigena_S16_bc16__testmultiplegenomes_RAST_fbamodel_SEED_model (TheMEMOLab/SalmonMicrobialGenomeAtlas_SMGA): Exchange and demand reactions
Organism: Lelliottia amnigena
159 reactions.

Boundary reactions, extracellular_0, both ways: H+; Adenosine; Fumarate; Nitrite; Ornithine; Galactose; Succinate; L-methionine R-oxide; Pb; Xylose; Glycine; Deoxyuridine; PPi; Putrescine; Salicin; L-Threonine; L-Proline; Na+; Cd2+; Cbl; Inosine; Pyruvate; GLUM; D-Fructose; Glycerol-3-phosphate; L-Glutamate; Ubiquinone-8; Ubiquinol-8; Urea; Cytidine; Ca2+; Cu2+; L-Leucine; Thymidine; L-Arabinose; D-Mannitol; Cys-Gly; GLCN; NH3; L-Arginine; Ni2+; hexanesulfonate; Maltose; K+; Nicotinamide ribonucleotide; Glycerol; Phosphate; D-glucose-6-phosphate; L-Methionine; Deoxyadenosine; Zn2+; fe3; Uridine; Palmitate; L-Histidine; Deoxycytidine; Sucrose; ethanesulfonate; Dulcose; 2-keto-3-deoxygluconate; D-Serine; Spermidine; L-Serine; PAN; Acetate; Ferrichrome; D-Methionine; L-Aspartate; N-Acetyl-D-glucosamine; L-Alanine; Gly-Cys; L-Lysine; Ursin; Deoxyguanosine; Glucuronate; XAN; L-Asparagine; Phenylpropanoate; Deoxyinosine; Amylotriose; Sorbitol; D-Galacturonate; D-Alanine; D-Galactonate; Mg; D-Mannose; Fe2+; L-Lactate; Isethionate; butanesulfonate; BET; L-Tryptophan; Formate; Sulfate; Co2+; Myristic acid; D-Glucarate; Phosphonate; Mn2+; Guanosine; L-Methionine S-oxide; Cl-; Hg2+; D-Malate; D-Glucose; Citrate; Nitrate; TRHL; D-Ribose; HYXN; Sulfoacetate; H2S2O3; Maltohexaose; L-Tyrosine; L-Isoleucine; O2; Vitamin B12; methanesulfonate; Uracil; L-Glutamine; L-Valine; ocdca; Methanol; Thymine; LACT; L-Rhamnose; Thiamin; L-Phenylalanine; L-Malate; L-Fucose 1-phosphate; CELB; D-mannose-6-phosphate; Shikimate; Adenine; L-Cystine; GSH; Calomide; Ala-Ala; Chitobiose; N-Acetylmuramate; Arsenite; 4-Hydroxybenzoate; Enterobactin; Fe-enterochlin; CO2; Methane; H2; H2O; BIOT; Riboflavin.
Boundary reactions, extracellular_0, both ways: Folate; Pyridoxal; S-Adenosyl-L-methionine; L-Cysteine; Niacin; Heme.
Boundary reactions, cytosol_0, both ways: 4-5-dihydroxy-2-3-pentanedione; S-Adenosyl-4-methylthio-2-oxobutanoate; Biomass.